L-tyrosine biosynthesis in Microbacterium pygmaeum

Class: Amino-acid biosynthesis. Proteins placed by automatic annotation (unreviewed entries).

Sub-pathway: (4-hydroxyphenyl)pyruvate from prephenate (NAD(+) route)
Step 1 of 1: prephenate dehydrogenase (EC 1.3.1.12). Genes: SAMN04489810_2846 (A0A1G8BLM1)
  prephenate + NAD(+) = 3-(4-hydroxyphenyl)pyruvate + CO2 + NADH [RHEA:13869]
